A KEGG organism pathway
Organism: Streptomyces anulatus (Prokaryotes > Bacteria > Actinomycetota > Streptomyces)
Projected from a reference pathway through KEGG orthologs, so not all of it need apply to this organism.
Only part of this genome's gene assignments is listed here.

## Reactions
  3-Cyano-L-alanine => gamma-Glutamyl-beta-cyanoalanine. 3-Cyano-L-alanine + L-Glutamate <=> gamma-Glutamyl-beta-cyanoalanine + H2O (R03970, EC 2.3.2.2). Catalysed by gamma-glutamyltranspeptidase / glutathione hydrolase: ggt (KZO11_31130).
  3-Aminopropiononitrile => gamma-Glutamyl-beta-aminopropiononitrile. 3-Aminopropiononitrile + L-Glutamate <=> gamma-Glutamyl-beta-aminopropiononitrile + H2O (R03971, EC 2.3.2.2). Catalysed by gamma-glutamyltranspeptidase / glutathione hydrolase: ggt.
  Dhurrin => (S)-4-Hydroxymandelonitrile. Dhurrin + H2O <=> (S)-4-Hydroxymandelonitrile + beta-D-Glucose (R10035, EC 3.2.1.21). Catalysed by beta-glucosidase: KZO11_21100, KZO11_27135; beta-glucosidase: KZO11_12045, KZO11_20640, KZO11_24755, KZO11_27130, KZO11_30195, KZO11_34745, KZO11_35805.
  Glycine <=> L-Serine. 5,10-Methylenetetrahydrofolate + Glycine + H2O <=> Tetrahydrofolate + L-Serine (R00945, EC 2.1.2.1). Catalysed by glycine hydroxymethyltransferase: KZO11_26165, KZO11_26760.
  Prunasin => Mandelonitrile. Prunasin + H2O <=> Mandelonitrile + D-Glucose (R02558, EC 3.2.1.21). Catalysed by beta-glucosidase: KZO11_21100, KZO11_27135; beta-glucosidase: KZO11_12045, KZO11_20640, KZO11_24755, KZO11_27130, KZO11_30195, KZO11_34745, KZO11_35805.
  Amygdalin => Prunasin. Prunasin + D-Glucose <=> Amygdalin + H2O (R02985, EC 3.2.1.21). Catalysed by beta-glucosidase: KZO11_21100, KZO11_27135; beta-glucosidase: KZO11_12045, KZO11_20640, KZO11_24755, KZO11_27130, KZO11_30195, KZO11_34745, KZO11_35805.
  Lotaustralin => (2R)-2-Hydroxy-2-methylbutanenitrile. Lotaustralin + H2O <=> (2R)-2-Hydroxy-2-methylbutanenitrile + beta-D-Glucose (R10039, EC 3.2.1.21). Catalysed by beta-glucosidase: KZO11_21100, KZO11_27135; beta-glucosidase: KZO11_12045, KZO11_20640, KZO11_24755, KZO11_27130, KZO11_30195, KZO11_34745, KZO11_35805.
  Linamarin => Acetone cyanohydrin. Linamarin + H2O <=> Acetone cyanohydrin + beta-D-Glucose (R10040, EC 3.2.1.21). Catalysed by beta-glucosidase: KZO11_21100, KZO11_27135; beta-glucosidase: KZO11_12045, KZO11_20640, KZO11_24755, KZO11_27130, KZO11_30195, KZO11_34745, KZO11_35805.

This pathway is Cyanoamino acid metabolism - Streptomyces anulatus.
KEGG pathway sanl00460
Class: Metabolism > Metabolism of other amino acids
